L-kynurenine degradation in Nocardia arthritidis

Class: Amino-acid degradation. Proteins placed by automatic annotation (unreviewed entries).

Sub-pathway: L-alanine and anthranilate from L-kynurenine
Step 1 of 1: kynureninase (EC 3.7.1.3). Genes: kynU (F5544_08855, A0A6G9Y9F0)
  L-kynurenine + H2O = anthranilate + L-alanine + H(+) [RHEA:16813]
  3-hydroxy-L-kynurenine + H2O = 3-hydroxyanthranilate + L-alanine + H(+) [RHEA:25143]
